Organism: Celeribacter marinus. Proteins placed by automatic annotation (unreviewed entries).

Member: anhydro-N-acetylmuramic acid kinase (EC 2.7.1.170). Genes: anmK (IMCC12053_2091, A0A0P0ABB7)
  1,6-anhydro-N-acetyl-beta-muramate + ATP + H2O = N-acetyl-D-muramate 6-phosphate + ADP + H(+) [RHEA:24952]

Pathway: peptidoglycan recycling (cell wall biogenesis) in Celeribacter marinus.
